Flagellar assembly - Seonamhaeicola sp. S2-3
KEGG pathway seon02040
Organism: Seonamhaeicola sp. S2-3 (Prokaryotes > Bacteria > Bacteroidota > Seonamhaeicola)
Projected from a reference pathway through KEGG orthologs, so not all of it need apply to this organism.
Class: Cellular Processes > Cell motility

## Genes
  BWZ22_11865: RNA polymerase subunit sigma [K03086]
  BWZ22_08075: RNA polymerase sigma-54 factor [K03092]
